Pectin degradation in Vibrio algicola

Class: Glycan metabolism. Proteins placed by automatic annotation (unreviewed entries).

Sub-pathway: 2-dehydro-3-deoxy-D-gluconate from pectin
Step 4 of 5: 5-dehydro-4-deoxy-D-glucuronate isomerase (EC 5.3.1.17). Genes: kduI (GFB47_15415, A0A5Q0TK25)
  5-dehydro-4-deoxy-D-glucuronate = 3-deoxy-D-glycero-2,5-hexodiulosonate [RHEA:23896]
